FAD biosynthesis in Granulicatella adiacens ATCC 49175

Class: Cofactor biosynthesis. Proteins placed by automatic annotation (unreviewed entries).

Sub-pathway: FAD from FMN
Step 1 of 1: FAD synthase (EC 2.7.7.2); riboflavin kinase (EC 2.7.1.26). Genes: ribF (HMPREF0444_0439, C8NEU4)
  FMN + ATP + H(+) = FAD + diphosphate [RHEA:17237]
  riboflavin + ATP = FMN + ADP + H(+) [RHEA:14357]
